CDP-diacylglycerol biosynthesis in Fusarium pseudocircinatum

Class: Phospholipid metabolism. Proteins placed by automatic annotation (unreviewed entries).

Sub-pathway: CDP-diacylglycerol from sn-glycerol 3-phosphate
Step 3 of 3: phosphatidate cytidylyltransferase (EC 2.7.7.41). Genes: FPCIR_7471 (A0A8H5L7D1)
  a 1,2-diacyl-sn-glycero-3-phosphate + CTP + H(+) = a CDP-1,2-diacyl-sn-glycerol + diphosphate [RHEA:16229]

Not placed at a step:
Other members. Genes: FPCIR_10990 (A0A8H5NVE7)
